Pathway: Galactose metabolism - Niastella koreensis
KEGG pathway nko00052
Organism: Niastella koreensis (Prokaryotes > Bacteria > Bacteroidota > Niastella)
Derived from the reference map by orthology, which does not show that the pathway is active here.
Class: Metabolism > Carbohydrate metabolism

UDP-Galf biosynthesis, UDP-Glc => UDP-Galf (module M01004, complete in this genome):
(1) UDP-glucose <=> UDP-alpha-D-galactose (R00291, EC 5.1.3.2). Catalysed by UDP-glucose 4-epimerase: Niako_6756, Niako_6884.
(2) UDP-alpha-D-galactose <=> UDP-alpha-D-galactofuranose (R00505, EC 5.4.99.9). Catalysed by UDP-galactopyranose mutase: Niako_0014.

Galactose degradation, Leloir pathway, galactose => alpha-D-glucose-1P (module M00632, partly present):
(1) D-Galactose <=> alpha-D-Galactose (R10619, EC 5.1.3.3). Catalysed by aldose 1-epimerase: Niako_0710, Niako_3452, Niako_6684.
(2) alpha-D-Galactose => alpha-D-Galactose 1-phosphate. ATP + alpha-D-Galactose <=> ADP + alpha-D-Galactose 1-phosphate (R01092, EC 2.7.1.6). Catalysed by galactokinase: Niako_6685.
(3) alpha-D-Galactose 1-phosphate + UDP-glucose <=> UDP-alpha-D-galactose + D-Glucose 1-phosphate. Reaction R00955. No gene is listed for this step.
(4) UDP-alpha-D-galactose <=> UDP-glucose. Reaction R00291 (Niako_6756, Niako_6884), as in step 1 of module M01004.

Further reactions:
- D-Galactonate => 2-Dehydro-3-deoxy-D-galactonate. D-Galactonate <=> 2-Dehydro-3-deoxy-D-galactonate + H2O (R03033, EC 4.2.1.6). Catalysed by galactonate dehydratase: Niako_2834, Niako_3775.
- D-Tagatose 6-phosphate <=> D-Tagatose 1,6-bisphosphate. D-Tagatose 6-phosphate + ATP <=> D-Tagatose 1,6-bisphosphate + ADP (R03236, EC 2.7.1.11). Catalysed by 6-phosphofructokinase 1: Niako_0981; 6-phosphofructokinase 2: Niako_1866.
- D-Tagatose 6-phosphate <=> D-Tagatose 1,6-bisphosphate. CTP + D-Tagatose 6-phosphate <=> CDP + D-Tagatose 1,6-bisphosphate (R03237, EC 2.7.1.11). Catalysed by 6-phosphofructokinase 1: Niako_0981; 6-phosphofructokinase 2: Niako_1866.
- D-Tagatose 6-phosphate <=> D-Tagatose 1,6-bisphosphate. UTP + D-Tagatose 6-phosphate <=> UDP + D-Tagatose 1,6-bisphosphate (R03238, EC 2.7.1.11). Catalysed by 6-phosphofructokinase 1: Niako_0981; 6-phosphofructokinase 2: Niako_1866.
- D-Tagatose 6-phosphate <=> D-Tagatose 1,6-bisphosphate. ITP + D-Tagatose 6-phosphate <=> IDP + D-Tagatose 1,6-bisphosphate (R03239, EC 2.7.1.11). Catalysed by 6-phosphofructokinase 1: Niako_0981; 6-phosphofructokinase 2: Niako_1866.
- D-Galactose <=> D-Tagatose (R13545, EC 5.3.1.4). Catalysed by L-arabinose isomerase: Niako_0711, Niako_3638.
- Lactose => alpha-D-Glucose + D-Galactose. Lactose + H2O <=> alpha-D-Glucose + D-Galactose (R01678, EC 3.2.1.23). Catalysed by beta-galactosidase: Niako_2078, Niako_2381, Niako_2384, Niako_2812, Niako_3555, Niako_3612, Niako_3615, Niako_4121, Niako_5374.
- alpha-D-Glucose <=> alpha-D-Glucose 6-phosphate. ATP + alpha-D-Glucose <=> ADP + alpha-D-Glucose 6-phosphate (R01786, EC 2.7.1.2). Catalysed by glucokinase: Niako_2071; glucokinase: Niako_2152.
- Galactan => D-Galactose. Galactan + H2O <=> D-Galactose + Galactan (R01105, EC 3.2.1.23). Catalysed by beta-galactosidase: Niako_2078, Niako_2381, Niako_2384, Niako_2812, Niako_3555, Niako_3612, Niako_3615, Niako_4121, Niako_5374; beta-galactosidase: Niako_2369, Niako_3222, Niako_7276.
- alpha-D-Galactosyl-(1->3)-1D-myo-inositol <=> D-Galactose + myo-Inositol. alpha-D-Galactosyl-(1->3)-1D-myo-inositol + H2O <=> myo-Inositol + D-Galactose (R01194, EC 3.2.1.22). Catalysed by alpha-galactosidase: Niako_0680, Niako_1468, Niako_1475, Niako_3453, Niako_5379.
- Raffinose => Sucrose. Raffinose + H2O <=> D-Galactose + Sucrose (R01103, EC 3.2.1.22). Catalysed by alpha-galactosidase: Niako_0680, Niako_1468, Niako_1475, Niako_3453, Niako_5379.
- Sucrose => D-Glucose + D-Fructose. Sucrose + H2O <=> D-Fructose + D-Glucose (R00801, EC 3.2.1.10, 3.2.1.20). Catalysed by oligo-1,6-glucosidase: Niako_3690; alpha-glucosidase: Niako_2410, Niako_2424, Niako_3108, Niako_3111, Niako_3739, Niako_3809, Niako_5387, Niako_6416.
- Melibiose => D-Galactose + D-Glucose. Melibiose + H2O <=> D-Galactose + D-Glucose (R01101, EC 3.2.1.22). Catalysed by alpha-galactosidase: Niako_0680, Niako_1468, Niako_1475, Niako_3453, Niako_5379.
- Stachyose => D-Galactose + Raffinose. Stachyose + H2O <=> Raffinose + D-Galactose (R03634, EC 3.2.1.22). Catalysed by alpha-galactosidase: Niako_0680, Niako_1468, Niako_1475, Niako_3453, Niako_5379.
- D-Gal alpha 1->6D-Gal alpha 1->6D-Glucose => Melibiose + D-Galactose. D-Gal alpha 1->6D-Gal alpha 1->6D-Glucose + H2O <=> D-Galactose + Melibiose (R05549, EC 3.2.1.22). Catalysed by alpha-galactosidase: Niako_0680, Niako_1468, Niako_1475, Niako_3453, Niako_5379.
- D-Glucose 1-phosphate <=> alpha-D-Glucose 6-phosphate (R00959, EC 5.4.2.2). Catalysed by phosphoglucomutase: Niako_2205.
- 3-beta-D-Galactosyl-sn-glycerol <=> Glycerol + D-Galactose. 3-beta-D-Galactosyl-sn-glycerol + H2O <=> D-Galactose + Glycerol (R01104, EC 3.2.1.22). Catalysed by alpha-galactosidase: Niako_0680, Niako_1468, Niako_1475, Niako_3453, Niako_5379.
- Epimelibiose <=> D-Mannose + D-Galactose. Epimelibiose + H2O <=> D-Mannose + D-Galactose (R01329, EC 3.2.1.22). Catalysed by alpha-galactosidase: Niako_0680, Niako_1468, Niako_1475, Niako_3453, Niako_5379.
- Melibiitol <=> D-Sorbitol + D-Galactose. Melibiitol + H2O <=> D-Sorbitol + D-Galactose (R02926, EC 3.2.1.22). Catalysed by alpha-galactosidase: Niako_0680, Niako_1468, Niako_1475, Niako_3453, Niako_5379.

Modules complete in this genome:
- UDP-Galf biosynthesis, UDP-Glc => UDP-Galf (M01004)
